Benzoate degradation - Lacunisphaera limnophila
KEGG pathway obg00362
Organism: Lacunisphaera limnophila (Prokaryotes > Bacteria > Verrucomicrobiota > Lacunisphaera)
Projected from a reference pathway through KEGG orthologs, so not all of it need apply to this organism.
Class: Metabolism > Xenobiotics biodegradation and metabolism

Reactions
Catechol => 2-Hydroxymuconate semialdehyde. Catechol + Oxygen <=> 2-Hydroxymuconate semialdehyde (R00816, EC 1.13.11.2). Catalysed by catechol 2,3-dioxygenase: catE (Verru16b_00391).
(S)-3-Hydroxybutanoyl-CoA => Acetoacetyl-CoA. (S)-3-Hydroxybutanoyl-CoA + NADP+ <=> Acetoacetyl-CoA + NADPH + H+ (R01976, EC 1.1.1.157). Catalysed by 3-hydroxybutyryl-CoA dehydrogenase: mmgB (Verru16b_01585).
Glutaconyl-1-CoA => Crotonoyl-CoA. Glutaconyl-1-CoA <=> Crotonoyl-CoA + CO2 (R03028, EC 1.3.8.6, 7.2.4.5). Catalysed by carboxybiotin decarboxylase: madB (Verru16b_01940); glutaconyl-CoA/methylmalonyl-CoA decarboxylase subunit gamma: cfiA (Verru16b_01938).
3-Sulfocatechol => 2-Hydroxymuconate. 3-Sulfocatechol + Oxygen + H2O <=> 2-Hydroxymuconate + Sulfite (R07795, EC 1.13.11.2). Catalysed by catechol 2,3-dioxygenase: catE.
